# Phytohormone action > auxin > perception and signal transduction > transcriptional co-repressor (TPL/TPR)

Organism: Beta vulgaris
Source: MapMan bin assignment (PLAZA 5.0)

Genes assigned to this bin (3):
- EL10Ac4g09872
- EL10Ac8g18704
- EL10Ac9g21867

Identifier: 11.2.2.3
Parent bin: Phytohormone action > auxin > perception and signal transduction
